Pathway: Valine, leucine and isoleucine biosynthesis - Comamonas serinivorans
KEGG pathway cser00290
Organism: Comamonas serinivorans (Prokaryotes > Bacteria > Betaproteobacteria > Comamonas)
The steps and any description are KEGG's general ones. This genome's genes are matched to them by orthology.
Class: Metabolism > Amino acid metabolism

Valine/isoleucine biosynthesis, pyruvate => valine / 2-oxobutanoate => isoleucine (module M00019, complete in this genome)
(1) Pyruvate => (S)-2-Acetolactate. (S)-2-Acetolactate + CO2 <=> 2 Pyruvate (R00226, EC 2.2.1.6). Catalysed by acetolactate synthase I/II/III large subunit: CCO03_04115, CCO03_06630, CCO03_09635, CCO03_12680; acetolactate synthase I/III small subunit: CCO03_12675.
(2) (S)-2-Acetolactate <=> 3-Hydroxy-3-methyl-2-oxobutanoic acid (R05071, EC 1.1.1.86). Catalysed by ketol-acid reductoisomerase: CCO03_12670.
(3) 3-Hydroxy-3-methyl-2-oxobutanoic acid <=> (R)-2,3-Dihydroxy-3-methylbutanoate. (R)-2,3-Dihydroxy-3-methylbutanoate + NADP+ <=> 3-Hydroxy-3-methyl-2-oxobutanoic acid + NADPH + H+ (R04440, EC 1.1.1.86). Catalysed by ketol-acid reductoisomerase: CCO03_12670.
- Alternative to steps 2-3: (S)-2-Acetolactate => (R)-2,3-Dihydroxy-3-methylbutanoate. (R)-2,3-Dihydroxy-3-methylbutanoate + NADP+ <=> (S)-2-Acetolactate + NADPH + H+ (R04439, EC 1.1.1.86). Catalysed by ketol-acid reductoisomerase: CCO03_12670.
(4) (R)-2,3-Dihydroxy-3-methylbutanoate => 3-Methyl-2-oxobutanoic acid. (R)-2,3-Dihydroxy-3-methylbutanoate <=> 3-Methyl-2-oxobutanoic acid + H2O (R04441, EC 4.2.1.9). Catalysed by dihydroxy-acid dehydratase: CCO03_10475.
(5) 3-Methyl-2-oxobutanoic acid => L-Valine. L-Valine + 2-Oxoglutarate <=> 3-Methyl-2-oxobutanoic acid + L-Glutamate (R01214, EC 2.6.1.42). Catalysed by branched-chain amino acid aminotransferase: CCO03_19035.
(6) New starting compound: 2-Oxobutanoate => (S)-2-Aceto-2-hydroxybutanoate. Pyruvate + 2-Oxobutanoate <=> (S)-2-Aceto-2-hydroxybutanoate + CO2 (R08648, EC 2.2.1.6). Catalysed by acetolactate synthase I/II/III large subunit: CCO03_04115, CCO03_06630, CCO03_09635, CCO03_12680; acetolactate synthase I/III small subunit: CCO03_12675.
(7) (S)-2-Aceto-2-hydroxybutanoate <=> (R)-3-Hydroxy-3-methyl-2-oxopentanoate (R05069, EC 1.1.1.86). Catalysed by ketol-acid reductoisomerase: CCO03_12670.
(8) (R)-3-Hydroxy-3-methyl-2-oxopentanoate <=> (R)-2,3-Dihydroxy-3-methylpentanoate. (R)-2,3-Dihydroxy-3-methylpentanoate + NADP+ <=> (R)-3-Hydroxy-3-methyl-2-oxopentanoate + NADPH + H+ (R05068, EC 1.1.1.86). Catalysed by ketol-acid reductoisomerase: CCO03_12670.
(9) (R)-2,3-Dihydroxy-3-methylpentanoate => (S)-3-Methyl-2-oxopentanoic acid. (R)-2,3-Dihydroxy-3-methylpentanoate <=> (S)-3-Methyl-2-oxopentanoic acid + H2O (R05070, EC 4.2.1.9). Catalysed by dihydroxy-acid dehydratase: CCO03_10475.
(10) (S)-3-Methyl-2-oxopentanoic acid => L-Isoleucine. L-Isoleucine + 2-Oxoglutarate <=> (S)-3-Methyl-2-oxopentanoic acid + L-Glutamate (R02199, EC 2.6.1.42). Catalysed by branched-chain amino acid aminotransferase: CCO03_19035.

Leucine biosynthesis, 2-oxoisovalerate => 2-oxoisocaproate (module M00432, complete in this genome)
(1) 3-Methyl-2-oxobutanoic acid + Acetyl-CoA => alpha-Isopropylmalate. alpha-Isopropylmalate + CoA <=> Acetyl-CoA + 3-Methyl-2-oxobutanoic acid + H2O (R01213, EC 2.3.3.13). Catalysed by 2-isopropylmalate synthase: CCO03_12655, CCO03_12660.
(2) alpha-Isopropylmalate <=> (2R,3S)-3-Isopropylmalate. alpha-Isopropylmalate <=> 2-Isopropylmaleate + H2O (R03968, EC 4.2.1.33). Catalysed by 3-isopropylmalate/(R)-2-methylmalate dehydratase large subunit: CCO03_12625; 3-isopropylmalate/(R)-2-methylmalate dehydratase small subunit: CCO03_12645. Then: (2R,3S)-3-Isopropylmalate <=> 2-Isopropylmaleate + H2O (R04001, EC 4.2.1.33). Catalysed by 3-isopropylmalate/(R)-2-methylmalate dehydratase large subunit: CCO03_12625; 3-isopropylmalate/(R)-2-methylmalate dehydratase small subunit: CCO03_12645.
(3) (2R,3S)-3-Isopropylmalate => 4-Methyl-2-oxopentanoate. (2R,3S)-3-Isopropylmalate + NAD+ <=> (2S)-2-Isopropyl-3-oxosuccinate + NADH + H+ (R04426, EC 1.1.1.85). Catalysed by 3-isopropylmalate dehydrogenase: CCO03_12585. Then: 4-Methyl-2-oxopentanoate + CO2 <=> (2S)-2-Isopropyl-3-oxosuccinate (R01652). Non-enzymatic.

Isoleucine biosynthesis, pyruvate => 2-oxobutanoate (module M00535, partly present)
(1) Pyruvate => (R)-2-Methylmalate. Reaction R07399. No gene is listed for this step.
(2) (R)-2-Methylmalate => 2-Methylmaleate. (R)-2-Methylmalate <=> 2-Methylmaleate + H2O (R03896, EC 4.2.1.35). Catalysed by 3-isopropylmalate/(R)-2-methylmalate dehydratase large subunit: CCO03_12625; 3-isopropylmalate/(R)-2-methylmalate dehydratase small subunit: CCO03_12645.
(3) 2-Methylmaleate => D-erythro-3-Methylmalate. 2-Methylmaleate + H2O <=> D-erythro-3-Methylmalate (R03898, EC 4.2.1.35). Catalysed by 3-isopropylmalate/(R)-2-methylmalate dehydratase large subunit: CCO03_12625; 3-isopropylmalate/(R)-2-methylmalate dehydratase small subunit: CCO03_12645.
(4) D-erythro-3-Methylmalate => 2-Oxobutanoate. 2-Oxobutanoate + CO2 + NADH + H+ <=> D-erythro-3-Methylmalate + NAD+ (R00994, EC 1.1.1.85). Catalysed by 3-isopropylmalate dehydrogenase: CCO03_12585.

Further reactions
- L-Threonine => 2-Oxobutanoate. L-Threonine <=> 2-Oxobutanoate + Ammonia (R00996, EC 4.3.1.19). Catalysed by threonine dehydratase: CCO03_03420, CCO03_15990, CCO03_17760.
- 3-Methyl-2-oxobutanoic acid <=> L-Valine. L-Valine + Pyruvate <=> 3-Methyl-2-oxobutanoic acid + L-Alanine (R01215, EC 2.6.1.66). Catalysed by alanine-synthesizing transaminase: CCO03_09140.
- L-Leucine <=> 4-Methyl-2-oxopentanoate. L-Leucine + 2-Oxoglutarate <=> 4-Methyl-2-oxopentanoate + L-Glutamate (R01090, EC 2.6.1.42). Catalysed by branched-chain amino acid aminotransferase: CCO03_19035.

Compounds on the reference map, across all species
Pyruvate; Acetyl-CoA; 2-Oxobutanoate; L-Leucine; 3-Methyl-2-oxobutanoic acid; L-Valine; L-Threonine; 4-Methyl-2-oxopentanoate; L-Isoleucine; (S)-3-Methyl-2-oxopentanoic acid; 2-Methylmaleate; alpha-Isopropylmalate; (R)-2-Methylmalate; 2-Isopropylmaleate; 3-Hydroxy-3-methyl-2-oxobutanoic acid; (2S)-2-Isopropyl-3-oxosuccinate; (R)-2,3-Dihydroxy-3-methylbutanoate; (2R,3S)-3-Isopropylmalate; (S)-2-Aceto-2-hydroxybutanoate; (R)-2,3-Dihydroxy-3-methylpentanoate; (S)-2-Acetolactate; D-erythro-3-Methylmalate; (R)-3-Hydroxy-3-methyl-2-oxopentanoate

Modules complete in this genome
- Valine/isoleucine biosynthesis, pyruvate => valine / 2-oxobutanoate => isoleucine (M00019)
- Isoleucine biosynthesis, threonine => 2-oxobutanoate => isoleucine (M00570)
- Leucine biosynthesis, 2-oxoisovalerate => 2-oxoisocaproate (M00432)

Related pathways
- Glycine, serine and threonine metabolism; Valine, leucine and isoleucine degradation; Pyruvate metabolism
